EMBL GEMs Gracilibacillus ureilyticus CGMCC 1 7727: Arginine and proline metabolism
Organism: Gracilibacillus ureilyticus CGMCC 1 7727
28 reactions and 28 genes.
The model file names no subsystems; reactions are grouped by the subsystem or pathway that their identifiers have in BiGG, VMH, KEGG or MetaCyc, so a group may be only a fragment of its pathway.

1. Acetylornithine deacetylase, EC 3.5.1.16
   N2-Acetyl-L-ornithine + H2O -> Acetate + Ornithine  (cytosol)

2. Ornithine carbamoyltransferase, EC 2.1.3.3
   Carbamoyl phosphate + Ornithine <-> L-Citrulline + H+ + Phosphate  (cytosol)
   Genes: WP_089738912.1 or WP_089739813.1

3. Argininosuccinate synthase, EC 6.3.4.5
   L-Aspartate + ATP + L-Citrulline -> AMP + N(omega)-(L-Arginino)succinate + H+ + Diphosphate  (cytosol)
   Genes: WP_089739805.1 or WP_089740239.1

4. Argininosuccinate lyase, EC 4.3.2.1
   N(omega)-(L-Arginino)succinate <-> L-Arginine + Fumarate  (cytosol)
   Genes: WP_089739807.1

5. Arginine decarboxylase, EC 4.1.1.19
   L-Arginine + H+ -> Agmatine + CO2  (cytosol)
   Genes: WP_089741950.1

6. Agmatinase, EC 3.5.3.11
   Agmatine + H2O -> Putrescine + Urea  (cytosol)
   Genes: WP_089741431.1

7. Putrescine Transaminase, EC 2.6.1.82
   2-Oxoglutarate + Putrescine -> 4-Aminobutanal + L-Glutamate  (cytosol)

8. Aminobutyraldehyde dehydrogenase, EC 1.2.1.3
   4-Aminobutanal + H2O + NAD+ -> 4-Aminobutanoate + 2 H+ + NADH  (cytosol)
   Genes: WP_089743135.1

9. 4-aminobutyrate transaminase, EC 2.6.1.19
   4-Aminobutanoate + 2-Oxoglutarate -> L-Glutamate + Succinic semialdehyde  (cytosol)
   Genes: WP_089739300.1

10. N-acetylglutamate synthase, EC 2.3.1.1
   Acetyl-CoA + L-Glutamate -> N-Acetyl-L-glutamate + CoA + H+  (cytosol)
   Genes: WP_089739296.1

11. Acetylglutamate kinase, EC 2.7.2.8
   N-Acetyl-L-glutamate + ATP -> N-Acetyl-L-glutamyl 5-phosphate + ADP  (cytosol)
   Genes: WP_089739298.1

12. N-acetyl-g-glutamyl-phosphate reductase, EC 1.2.1.38
   N-Acetyl-L-glutamate 5-semialdehyde + NADP+ + Phosphate <-> N-Acetyl-L-glutamyl 5-phosphate + H+ + NADPH  (cytosol)
   Genes: WP_089739294.1

13. Acetylornithine transaminase, EC 2.6.1.11
   N2-Acetyl-L-ornithine + 2-Oxoglutarate <-> N-Acetyl-L-glutamate 5-semialdehyde + L-Glutamate  (cytosol)
   Genes: WP_089739300.1

14. Glutamate 5-kinase, EC 2.7.2.11
   ATP + L-Glutamate -> ADP + L-Glutamate 5-phosphate  (cytosol)
   Genes: WP_089738834.1

15. Glutamate-5-semialdehyde dehydrogenase, EC 1.2.1.41
   L-Glutamate 5-phosphate + H+ + NADPH -> L-Glutamate 5-semialdehyde + NADP+ + Phosphate  (cytosol)
   Genes: WP_089738161.1

16. L-glutamate 5-semialdehyde dehydratase (spontaneous)
   L-Glutamate 5-semialdehyde -> 1-Pyrroline-5-carboxylate + H+ + H2O  (cytosol)
   Genes: none (spontaneous)

17. Pyrroline-5-carboxylate reductase, EC 1.5.1.2
   1-Pyrroline-5-carboxylate + 2 H+ + NADPH -> NADP+ + L-Proline  (cytosol)
   Genes: WP_089738695.1 or WP_089743264.1

18. 2-keto-4-methylthiobutyrate transamination, EC 2.6.1.5, 2.6.1.57
   L-Glutamate + 2-keto-4-methylthiobutyrate -> 2-Oxoglutarate + L-Methionine  (cytosol)
   Genes: WP_089742160.1

19. Ornithine transaminase, EC 2.6.1.13
   2-Oxoglutarate + Ornithine -> L-Glutamate + L-Glutamate 5-semialdehyde  (cytosol)
   Genes: WP_089739300.1

20. Succinate-semialdehyde dehydrogenase (NADP), EC 1.2.1.79
   H2O + NADP+ + Succinic semialdehyde -> 2 H+ + NADPH + Succinate  (cytosol)
   Genes: WP_089740671.1

21. Spermidine synthase, EC 2.5.1.16
   S-Adenosylmethioninamine + Putrescine -> 5-Methylthioadenosine + H+ + Spermidine  (cytosol)
   Genes: WP_089741433.1 or WP_089742673.1

22. Methylthioadenosine nucleosidase, EC 3.2.2.9
   5-Methylthioadenosine + H2O -> 5-Methylthio-D-ribose + Adenine  (cytosol)
   Genes: WP_089740707.1

23. 5-methylthioribose kinase, EC 2.7.1.100
   5-Methylthio-D-ribose + ATP -> ADP + H+ + 5-Methylthio-5-deoxy-D-ribose 1-phosphate  (cytosol)
   Genes: WP_089739948.1

24. 5-methylthioribose-1-phosphate isomerase, EC 5.3.1.23
   5-Methylthio-5-deoxy-D-ribose 1-phosphate <-> 5-Methylthio-5-deoxy-D-ribulose 1-phosphate  (cytosol)
   Genes: WP_089739947.1

25. 5-Methylthio-5-deoxy-D-ribulose 1-phosphate dehydratase, EC 4.2.1.109
   5-Methylthio-5-deoxy-D-ribulose 1-phosphate -> H2O + 2,3-diketo-5-methylthio-1-phosphopentane  (cytosol)

26. 2,3-diketo-5-methylthio-1-phosphopentane degradation reaction
   H2O + O2 + 2,3-diketo-5-methylthio-1-phosphopentane -> Formate + 2 H+ + Phosphate + 2-keto-4-methylthiobutyrate  (cytosol)

27. Adenosylmethionine decarboxylase, EC 4.1.1.50
   S-Adenosyl-L-methionine + H+ -> S-Adenosylmethioninamine + CO2  (cytosol)
   Genes: WP_089742716.1

28. Carbamoyl-phosphate synthase (glutamine-hydrolysing), EC 6.3.5.5
   2 ATP + L-Glutamine + H2O + Bicarbonate -> 2 ADP + Carbamoyl phosphate + L-Glutamate + 2 H+ + Phosphate  (cytosol)
   Genes: (WP_089737768.1 and WP_089737771.1) or (WP_089737771.1 and WP_089739809.1) or (WP_089739809.1 and WP_089739811.1)